Gluconeogenesis in Candidatus Woesearchaeota archaeon

Genome GCA_016432305.1 (Other_Archaea); 1 of 6 orthologous groups present.

- PpsA, Phosphoenolpyruvate synthase/pyruvate phosphate dikinase (COG0574; EC 2.7.9.1;EC 2.7.9.2): HYS32_04490 (QQG38826.1, 607 aa)
Not found in this genome: PckA (COG1866), PckG (COG1274), Fbp (COG0158), FbpC (COG3855), SuhB (COG0483)
